Aminosugar metabolism in Lactobacillus salivarius ERR2221215
Subsystem of AGORA2 Lactobacillus salivarius ERR2221215, a genome-scale metabolic model of Lactobacillus salivarius ERR2221215, version 2.01. It holds 14 reactions and 17 genes.
Reactions are grouped by the subsystem they have in other AGORA2 strains.

1. N-Acetylneuraminate lyase (ACNML), EC 4.1.3.3
   N-acetylneuraminate => N-acetyl-D-mannosamine + Pyruvate  (cytoplasm)
   Genes: ERR2221215.contigs.RAST.CDS.136

2. N-Acetyl-D-Mannosamine Kinase (AMANK), EC 2.7.1.60
   N-acetyl-D-mannosamine + ATP => N-acetyl-D-mannosamine 6-phosphate(2-) + ADP + H+  (cytoplasm)
   Genes: ERR2221215.contigs.RAST.CDS.135

3. N-acetylmannosamine 6-phosphate epimerase (AMANAPEr), EC 5.1.3.9
   N-acetyl-D-mannosamine 6-phosphate(2-) <=> N-acetyl-D-glucosamine 6-phosphate(2-)  (cytoplasm)
   Genes: ERR2221215.contigs.RAST.CDS.137

4. N-Acetylglucosamine-6-Phosphate Deacetylase (AGDC), EC 3.5.1.25
   N-acetyl-D-glucosamine 6-phosphate(2-) + H2O => Acetate + D-Glucosamine 6-phosphate  (cytoplasm)
   Genes: ERR2221215.contigs.RAST.CDS.1141

5. Glucosamine-6-Phosphate Deaminase (G6PDA), EC 3.5.99.6
   D-Glucosamine 6-phosphate + H2O => D-Fructose 6-phosphate + Ammonium  (cytoplasm)
   Genes: ERR2221215.contigs.RAST.CDS.1142

6. Glutamine-Fructose-6-Phosphate Transaminase (GF6PTA), EC 2.6.1.16
   D-Fructose 6-phosphate + L-glutamine => D-Glucosamine 6-phosphate + L-glutamate  (cytoplasm)
   Genes: ERR2221215.contigs.RAST.CDS.1325

7. UDP-N-acetyl-D-glucosamine 2-epimerase (Hydrolysis) (UAG2EMA), EC 3.2.1.183, 5.1.3.14, 5.1.3.7
   H2O + UDP-N-acetyl-alpha-D-glucosamine(2-) <=> N-acetyl-D-mannosamine + H+ + UDP  (cytoplasm)
   Genes: ERR2221215.contigs.RAST.CDS.837

8. Hexosaminidase (AHEXASE3), EC 3.2.1.52
   N,N-diacetylchitobiose + H2O <=> 2 N-acetyl-D-glucosamine  (cytoplasm)
   Genes: ERR2221215.contigs.RAST.CDS.224 or ERR2221215.contigs.RAST.CDS.225

9. UDP-N-Acetylglucosamine Diphosphorylase (UAGDP), EC 2.7.7.23
   N-Acetyl-D-glucosamine 1-phosphate + H+ + UTP => Diphosphate + UDP-N-acetyl-alpha-D-glucosamine(2-)  (cytoplasm)
   Genes: ERR2221215.contigs.RAST.CDS.285 and ERR2221215.contigs.RAST.CDS.285

10. UDP-N-acetylglucosamine 2-epimerase (UAG2E), EC 5.1.3.14
   UDP-N-acetyl-alpha-D-glucosamine(2-) <=> UDP-N-acetyl-D-mannosamine  (cytoplasm)
   Genes: ERR2221215.contigs.RAST.CDS.837

11. beta-1,4-N-acetylmannosaminyltransferase (UACMAMAT), EC 2.4.1.187
   UDP-N-acetyl-D-mannosamine + Undecaprenyl diphospho N-acetyl-glucosamine <=> N-Acetyl-beta-D-mannosaminyl-1,4-N-acetyl-D- glucosaminyldiphosphoundecaprenol + H+ + UDP  (cytoplasm)
   Genes: ERR2221215.contigs.RAST.CDS.1663

12. UDP-N-Acetylglucosamine 4-Epimerase (UAG4E), EC 5.1.3.7
   UDP-N-acetyl-alpha-D-glucosamine(2-) <=> UDP-N-acetyl-D-galactosamine(2-)  (cytoplasm)
   Genes: ERR2221215.contigs.RAST.CDS.717 or ERR2221215.contigs.RAST.CDS.337 or ERR2221215.contigs.RAST.CDS.1098

13. UDP-N-acetylglucosamine 1-carboxyvinyltransferase (EC 2.5.1.7) (UAGCVT_r)
   Phosphoenolpyruvate + UDP-N-acetyl-alpha-D-glucosamine(2-) <=> phosphate + UDP-N-acetyl-3-O-(1-carboxyvinyl)-D-glucosamine  (cytoplasm)
   Genes: ERR2221215.contigs.RAST.CDS.311 or ERR2221215.contigs.RAST.CDS.898

14. UDPgalactopyranose mutase (UDPGALM), EC 5.4.99.9
   UDP-D-galactose(2-) => UDP-D-galacto-1,4-furanose  (cytoplasm)
   Genes: ERR2221215.contigs.RAST.CDS.60